One subsystem of EMBL GEMs Desulfospira joergensenii DSM 10085, a genome-scale metabolic model of Desulfospira joergensenii DSM 10085: 19 reactions and 20 genes.
The model file names no subsystems; reactions are grouped by the subsystem or pathway that their identifiers have in BiGG, VMH, KEGG or MetaCyc, so a group may be only a fragment of its pathway.

1. 3-hydroxyisobutyryl-CoA hydrolase, EC 3.1.2.4
   H2O + (S)-3-Hydroxyisobutyryl-CoA -> CoA + H+ + 3-Hydroxy-2-methylpropanoate  (cytosol)
   Genes: WP_022665769.1

2. 3-hydroxyisobutyrate dehydrogenase, EC 1.1.1.35
   NAD+ + 3-Hydroxy-2-methylpropanoate -> H+ + NADH + (S)-Methylmalonate semialdehyde  (cytosol)

3. Acetolactate synthase, EC 2.2.1.6
   H+ + 2 Pyruvate -> (S)-2-Acetolactate + CO2  (cytosol)
   Genes: (WP_022663666.1 and WP_022663667.1) or (WP_022663666.1 and WP_022664071.1) or (WP_022663666.1 and WP_027362496.1)

4. Ketol-acid reductoisomerase (2,3-dihydroxy-3-methylbutanoate), EC 1.1.1.86
   (R)-2,3-Dihydroxy-3-methylbutanoate + NADP+ <-> (S)-2-Acetolactate + H+ + NADPH  (cytosol)
   Genes: WP_022665562.1

5. Acyl CoA dehydrogenase  isobutyryl CoA, EC 1.3.99.2
   O2 + 2 Isobutyryl-CoA -> 2 H2O + 2 2-Methylprop-2-enoyl-CoA  (cytosol)
   Genes: WP_022665059.1

6. Dihydroxy-acid dehydratase (2,3-dihydroxy-3-methylbutanoate), EC 4.2.1.9
   (R)-2,3-Dihydroxy-3-methylbutanoate -> 3-Methyl-2-oxobutanoate + H2O  (cytosol)
   Genes: WP_022663665.1 or WP_022663836.1

7. 2-isopropylmalate synthase, EC 2.3.3.13
   3-Methyl-2-oxobutanoate + Acetyl-CoA + H2O -> 3-Carboxy-3-hydroxy-4-methylpentanoate + CoA + H+  (cytosol)
   Genes: WP_022663668.1 or WP_022663670.1 or WP_022664956.1

8. 2-isopropylmalate hydratase, EC 4.2.1.33
   2-Isopropylmaleate + H2O <-> 3-Carboxy-3-hydroxy-4-methylpentanoate  (cytosol)
   Genes: WP_022666950.1 and WP_022666951.1

9. Valine transaminase, EC 2.6.1.6
   2-Oxoglutarate + L-Valine <-> 3-Methyl-2-oxobutanoate + L-Glutamate  (cytosol)
   Genes: WP_022664983.1 or WP_022667743.1 or WP_084681283.1

10. Isoleucine transaminase, EC 2.6.1.42
   2-Oxoglutarate + L-Isoleucine <-> (S)-3-Methyl-2-oxopentanoate + L-Glutamate  (cytosol)
   Genes: WP_022664983.1 or WP_022667743.1 or WP_084681283.1

11. Leucine transaminase, EC 2.6.1.67
   2-Oxoglutarate + L-Leucine <-> 4-Methyl-2-oxopentanoate + L-Glutamate  (cytosol)
   Genes: WP_022664983.1 or WP_022667743.1

12. Leucine transaminase (irreversible), EC 2.6.1.67
   4-Methyl-2-oxopentanoate + L-Glutamate -> 2-Oxoglutarate + L-Leucine  (cytosol)
   Genes: WP_084681283.1

13. 3-isopropylmalate dehydrogenase, EC 1.1.1.85
   3-Carboxy-2-hydroxy-4-methylpentanoate + NAD+ -> 3-Carboxy-4-methyl-2-oxopentanoate + H+ + NADH  (cytosol)
   Genes: WP_022665278.1

14. 2-Oxo-4-methyl-3-carboxypentanoate decarboxylation, EC 1.1.1.85
   3-Carboxy-4-methyl-2-oxopentanoate + H+ -> 4-Methyl-2-oxopentanoate + CO2  (cytosol)
   Genes: WP_022665278.1 (can also be spontaneous)

15. 3-isopropylmalate dehydratase, EC 4.2.1.33
   3-Carboxy-2-hydroxy-4-methylpentanoate <-> 2-Isopropylmaleate + H2O  (cytosol)
   Genes: WP_022666950.1 and WP_022666951.1

16. L-threonine deaminase, EC 4.3.1.19
   L-Threonine -> 2-Oxobutanoate + Ammonium  (cytosol)
   Genes: WP_022665168.1 or WP_027362371.1

17. 2-aceto-2-hydroxybutanoate synthase, EC 2.2.1.6
   2-Oxobutanoate + H+ + Pyruvate -> (S)-2-Aceto-2-hydroxybutanoate + CO2  (cytosol)
   Genes: (WP_022663666.1 and WP_022663667.1) or (WP_022663666.1 and WP_022664071.1) or (WP_022663666.1 and WP_027362496.1)

18. Ketol-acid reductoisomerase (2-Acetolactate), EC 1.1.1.86
   (S)-2-Aceto-2-hydroxybutanoate + H+ + NADPH <-> (R)-2,3-Dihydroxy-3-methylpentanoate + NADP+  (cytosol)
   Genes: WP_022665562.1

19. Dihydroxy-acid dehydratase (2,3-dihydroxy-3-methylpentanoate), EC 4.2.1.9
   (R)-2,3-Dihydroxy-3-methylpentanoate -> (S)-3-Methyl-2-oxopentanoate + H2O  (cytosol)
   Genes: WP_022663665.1 or WP_022663836.1

Genes: WP_022665769.1, WP_022663666.1, WP_022663667.1, WP_022664071.1, WP_027362496.1, WP_022665059.1, WP_022663665.1, WP_022663836.1, WP_022664983.1, WP_022667743.1, WP_084681283.1, WP_022665278.1, WP_022666950.1, WP_022666951.1, WP_022663668.1, WP_022663670.1, WP_022664956.1, WP_022665562.1, WP_022665168.1, WP_027362371.1

Subsystem: Valine, leucine, and isoleucine metabolism